octanoyl-[acyl-carrier protein] biosynthesis (mitochondria, yeast)

Organism: Amaranthus hypochondriacus
Source: AhypochondriacusCyc enzyme list, placed on PMN pathways by enzyme name (computationally predicted pathway/genome database)

Identifier: PWY-7388
Synonyms: octanoyl-ACP biosynthesis (mitochondria, yeast)
Pathway class: Fatty Acid Biosynthesis
Evidence in the reference record: computational

Reaction steps:
1. ATP + acetyl-CoA + hydrogen carbonate => ADP + phosphate + malonyl-CoA + H+ (EC 6.4.1.2; ACETYL-COA-CARBOXYLTRANSFER-RXN)
   enzyme: acetyl-CoA carboxylase, encoded by AH001998, AH014342, AH018966, AH020931, AH020648, AH021217, AH016317, AH006059, AH015494, AH017724, AH006058, AH008584, AH009248, AH008764
2. malonyl-CoA + a soluble [acyl-carrier protein] => coenzyme A + a malonyl-[acp] (EC 2.3.1.39; MALONYL-COA-ACP-TRANSACYL-RXN)
   enzyme: [acyl-carrier-protein] S-malonyltransferase, encoded by AH022475
   follows step 8, 7, 3
3. an acetyl-[acp] + a malonyl-[acp] + H+ => a soluble [acyl-carrier protein] + an acetoacetyl-[acp] + CO2 (EC 2.3.1.41, 2.3.1.179; 3-OXOACYL-ACP-SYNTH-BASE-RXN)
   no enzyme is linked to this step in the database
4. an acetoacetyl-[acp] + NADPH + H+ => a (3R)-3-hydroxybutanoyl-[acp] + NADP+ (EC 1.1.1.100; RXN-9514)
   no enzyme is linked to this step in the database
5. a (3R)-3-hydroxybutanoyl-[acp] => H2O + a (2E)-but-2-enoyl-[acp] (EC 4.2.1.59; 4.2.1.58-RXN)
   no enzyme is linked to this step in the database
6. a (2E)-but-2-enoyl-[acp] + NADPH + H+ => a butanoyl-[acp] + NADP+ (EC 1.3.1.39, 1.3.1.10; RXN-9515)
   no enzyme is linked to this step in the database
7. a butanoyl-[acp] + a malonyl-[acp] + H+ => a 3-oxohexanoyl-[acp] + CO2 + a soluble [acyl-carrier protein] (EC 2.3.1.179, 2.3.1.41; RXN-9516)
   no enzyme is linked to this step in the database
   follows step 2
8. a 3-oxohexanoyl-[acp] + 2 NADPH + 3 H+ + a malonyl-[acp] => a 3-oxooctanoyl-[acp] + 2 NADP+ + H2O + CO2 + a soluble [acyl-carrier protein] (RXN-14972)
   no enzyme is linked to this step in the database
   follows step 2
9. a 3-oxooctanoyl-[acp] + 2 NADPH + 2 H+ => an octanoyl-[acp] + 2 NADP+ + H2O (RXN-14973)
   no enzyme is linked to this step in the database

Genes (15): AH001998, AH014342, AH018966, AH020931, AH020648, AH021217, AH016317, AH006059, AH015494, AH017724, AH006058, AH008584, AH009248, AH008764, AH022475
